MapMan bin: Nucleotide metabolism > purines > ribonucleotide (RN) anabolism > glycinamide RN synthetase (GARS)
Species: Brassica rapa
Database: MapMan bin assignment (PLAZA 5.0)
Identifier: 6.1.1.2
Parent bin: Nucleotide metabolism > purines > ribonucleotide (RN) anabolism

Genes assigned to this bin (2):
- BraA08t35343Z
- BraA06t23866Z
